Biosynthesis of EPA-derived SPMs

Organism: Schizosaccharomyces pombe
Source: Reactome R-SPO-9018679; GO: long-chain fatty acid biosynthetic process (GO:0042759)

Inferred computationally, by protein orthology, from the curated human pathway; names of forms and residue numbers follow that pathway's proteins.

PMID: 26393581, 11034610, 19050288, 28694914, 21766791, 12391014

Parent pathway: Biosynthesis of specialized proresolving mediators (SPMs)
Child pathways:
- Biosynthesis of E-series 18(R)-resolvins
- Biosynthesis of E-series 18(S)-resolvins

Genes (sub-pathways included) (1): lap2